Pathway: Phosphotransferase system (PTS) - Rhodococcus globerulus
KEGG pathway rgo02060
Organism: Rhodococcus globerulus (Prokaryotes > Bacteria > Actinomycetota > Rhodococcus)
Derived from the reference map by orthology, which does not show that the pathway is active here.
Class: Environmental Information Processing > Membrane transport

The phosphoenolpyruvate (PEP)-dependent phosphotransferase system (PTS) is a major mechanism used by bacteria for uptake of carbohydrates, particularly hexoses, hexitols, and disaccharides, where the source of energy is from PEP. The PTS consists of two general components, enzyme I (EI) and histidine phosphocarrier protein (HPr), and of membrane-bound sugar specific permeases (enzymes II). Each enzyme II (EII) complex consists of one or two hydrophobic integral membrane domains (domains C and D) and two hydrophilic domains (domains A and B). EII complexes may exist as distinct proteins or as a single multidomain protein. The PTS catalyzes the uptake of carbohydrates and their conversion into their respective phosphoesters during transport. There are four successive phosphoryl transfers in the PTS. Initial autophosphorylation of EI, using PEP as a substrate, is followed by transfer of the phosphoryl group from EI to HPr. EIIA catalyzes the self-phosphoryl transfer from HPr after which the phosphoryl group is transferred to histidine or cysteine residues of EIIB. The sugar is transported through the membrane-bound EIIC and is phosphorylated by the appropriate sugar-specific EIIB.

[Interactions and regulation (reference wiring, genes placed by orthology)]
ptsP/KYT97_01410 [ptsI] activates KYT97_01390 [ptsH] by phosphorylation.
KYT97_01390 [ptsH] activates KYT97_26990 [crr] and KYT97_26980 [nagE] by phosphorylation.
KYT97_26990 [crr] is linked to D-Glucose 6-phosphate (relation type not given).
KYT97_26980 [nagE] is linked to N-Acetyl-D-glucosamine 6-phosphate (relation type not given).
KYT97_26990 [crr] is linked to Maltose 6'-phosphate/D-Glucose 6-phosphate (relation type not given).
KYT97_26990 [crr] is linked to Arbutin 6-phosphate/Salicin 6-phosphate/6-Phospho-beta-D-glucosyl-(1,4)-D-glucose (relation type not given).
KYT97_26990 [crr] is linked to N-Acetylmuramic acid 6-phosphate (relation type not given).
KYT97_26990 [crr] is linked to alpha,alpha'-Trehalose 6-phosphate (relation type not given).
KYT97_01390 [ptsH] activates KYT97_01395 [fruA] by phosphorylation.
D-Glucose is linked to KYT97_26990 [crr] (relation type not given).
pfkB is linked to beta-D-Fructose 1,6-bisphosphate (relation type not given).
N-Acetyl-D-glucosamine is linked to KYT97_26980 [nagE] (relation type not given).
Maltose/D-Glucose is linked to KYT97_26990 [crr] (relation type not given).
Arbutin/Salicin/Cellobiose is linked to KYT97_26990 [crr] (relation type not given).
alpha,alpha-Trehalose is linked to KYT97_26990 [crr] (relation type not given).
N-Acetylmuramate is linked to KYT97_26990 [crr] (relation type not given).

[Genes]
KYT97_01410: phosphoenolpyruvate--protein phosphotransferase [K08483; EC 2.7.3.9]
ptsP (KYT97_26975): phosphoenolpyruvate--protein phosphotransferase [K08483; EC 2.7.3.9]
KYT97_01390: HPr family phosphocarrier protein [K02784]
KYT97_26990: PTS glucose transporter subunit IIA [K02777; EC 2.7.1.-]
KYT97_26980: PTS transporter subunit EIIC [K02804; EC 2.7.1.193]
KYT97_01395: fructose-specific PTS transporter subunit EIIC [K02770; EC 2.7.1.202]
pfkB (KYT97_01400): 1-phosphofructokinase [K00882; EC 2.7.1.56]
